molybdenum cofactor biosynthesis in Lelliottia amnigena
Subsystem of Lelliottia_amnigena_S32_bc32_testmultiplegenomes (TheMEMOLab/SalmonMicrobialGenomeAtlas_SMGA), a genome-scale metabolic model of Lelliottia amnigena. It holds 6 reactions and 6 genes.
The model file names no subsystems; reactions are grouped by the subsystem or pathway that their identifiers have in BiGG, VMH, KEGG or MetaCyc, so a group may be only a fragment of its pathway.

reaction | equation | compartment | EC | gene rule | PMID
R_rxn16574: ATP molybdopterin adenylyltransferase | ATP + M02488 ⇌ Diphosphate + 5'-O-{[({[(5aR,8R,9aR)-2-amino-4-oxo-6-sulfanyl-7-sulfido-3,5,5a,8,9a,10-hexahydro-4H-pyrano[3,2-g]pteridin-8-yl]methoxy}phosphinato)oxy]phosphinato}adenosine | cytosol | 2.7.7.75 | Lelliottia_amnigena_S32_bc32__testmultiplegenomes.RAST.CDS.1849 | -
R_rxn16583: adenylyl molybdopterin molybdate molybdate transferase AMP forming | H+ + 5'-O-{[({[(5aR,8R,9aR)-2-amino-4-oxo-6-sulfanyl-7-sulfido-3,5,5a,8,9a,10-hexahydro-4H-pyrano[3,2-g]pteridin-8-yl]methoxy}phosphinato)oxy]phosphinato}adenosine + Molybdate → H2O + AMP + Mo-molybdopterin | cytosol | 2.10.1.1 | Lelliottia_amnigena_S32_bc32__testmultiplegenomes.RAST.CDS.997 | -
R_rxn21729: adenylyltransferase and sulfurtransferase MOCS3 | Diphosphate + Carboxyadenylated-MPT-synthases → ATP + cpd27484 | cytosol | 2.7.7.80 | Lelliottia_amnigena_S32_bc32__testmultiplegenomes.RAST.CDS.998 | -
R_rxn24830: thiocarboxylated molybdopterin synthase cyclic pyranopterin monophosphate sulfurtransferase | M02488 + 2 cpd27484 → H2O + 8-amino-2,12,12-trihydroxy-4,4a,5a,6,9,10,11,11a,12,12a-decahydro-[1,3,2]dioxaphosphinino[4',5':5,6]pyrano[3,2-g]pteridine 2-oxide + 2 Thiocarboxylated-MPT-synthases | cytosol | 2.8.1.12 | Lelliottia_amnigena_S32_bc32__testmultiplegenomes.RAST.CDS.1048 | -
R_rxn45996 | H2O + (8S)-3',8-cyclo-7,8-dihydroguanosine 5'-triphosphate ⇌ Diphosphate + 8-amino-2,12,12-trihydroxy-4,4a,5a,6,9,10,11,11a,12,12a-decahydro-[1,3,2]dioxaphosphinino[4',5':5,6]pyrano[3,2-g]pteridine 2-oxide | cytosol | 4.6.1.17 | Lelliottia_amnigena_S32_bc32__testmultiplegenomes.RAST.CDS.1050 | -
R_rxn45425 | S-Adenosyl-L-methionine + GTP + A(H2) ⇌ H+ + L-Methionine + 5'-Deoxyadenosine + an oxidized electron carrier + (8S)-3',8-cyclo-7,8-dihydroguanosine 5'-triphosphate | cytosol | 4.1.99.22 | Lelliottia_amnigena_S32_bc32__testmultiplegenomes.RAST.CDS.1052 | -

Genes: Lelliottia_amnigena_S32_bc32__testmultiplegenomes.RAST.CDS.1849, Lelliottia_amnigena_S32_bc32__testmultiplegenomes.RAST.CDS.997, Lelliottia_amnigena_S32_bc32__testmultiplegenomes.RAST.CDS.998, Lelliottia_amnigena_S32_bc32__testmultiplegenomes.RAST.CDS.1048, Lelliottia_amnigena_S32_bc32__testmultiplegenomes.RAST.CDS.1052, Lelliottia_amnigena_S32_bc32__testmultiplegenomes.RAST.CDS.1050